Protein biosynthesis > ribosome biogenesis > small ribosomal subunit (SSU) > SSU processome > pre-40S ribosomal subunit nuclear assembly > assembly factor (SWA3/RH36)
Triticum turgidum, MapMan bin assignment (PLAZA 5.0)

Identifier: 17.1.3.2.1.14
Parent bin: Protein biosynthesis > ribosome biogenesis > small ribosomal subunit (SSU) > SSU processome > pre-40S ribosomal subunit nuclear assembly

Genes assigned to this bin (1):
- TRITD2Bv1G059500
